L-arginine biosynthesis in Thioalkalivibrio versutus

Class: Amino-acid biosynthesis. Proteins placed by automatic annotation (unreviewed entries).

Sub-pathway: N(2)-acetyl-L-ornithine from L-glutamate
Step 1 of 4: amino-acid N-acetyltransferase (EC 2.3.1.1). Genes: argA (TVD_12380, A0A0G3GB93)
  L-glutamate + acetyl-CoA = N-acetyl-L-glutamate + CoA + H(+) [RHEA:24292]
Step 1 of 4: amino-acid N-acetyltransferase (EC 2.3.1.1); glutamate N-acetyltransferase (EC 2.3.1.35). Genes: argJ (TVD_02235, A0A0G3G1L0)
  L-glutamate + acetyl-CoA = N-acetyl-L-glutamate + CoA + H(+) [RHEA:24292]
  N(2)-acetyl-L-ornithine + L-glutamate = N-acetyl-L-glutamate + L-ornithine [RHEA:15349]
Step 2 of 4: acetylglutamate kinase (EC 2.7.2.8). Genes: argB (TVD_01130, A0A0G3FYI4)
  N-acetyl-L-glutamate + ATP = N-acetyl-L-glutamyl 5-phosphate + ADP [RHEA:14629]
Step 3 of 4: N-acetyl-gamma-glutamyl-phosphate reductase (EC 1.2.1.38). Genes: argC (TVD_11935, A0A0G3G5F8)
  N-acetyl-L-glutamate 5-semialdehyde + phosphate + NADP(+) = N-acetyl-L-glutamyl 5-phosphate + NADPH + H(+) [RHEA:21588]
Step 4 of 4: acetylornithine transaminase (EC 2.6.1.11). Genes: argD (TVD_08405, A0A0G3G2C7)
  N(2)-acetyl-L-ornithine + 2-oxoglutarate = N-acetyl-L-glutamate 5-semialdehyde + L-glutamate [RHEA:18049]

Sub-pathway: carbamoyl phosphate from bicarbonate
Step 1 of 1: carbamoyl-phosphate synthase (glutamine-hydrolyzing) (EC 6.3.5.5). Genes: carA (TVD_03530, A0A0G3FZS0)
  hydrogencarbonate + L-glutamine + 2 ATP + H2O = carbamoyl phosphate + L-glutamate + 2 ADP + phosphate + 2 H(+) [RHEA:18633]
  L-glutamine + H2O = L-glutamate + NH4(+) [RHEA:15889]
Step 1 of 1: carbamoyl-phosphate synthase (glutamine-hydrolyzing) (EC 6.3.5.5); carbamoyl-phosphate synthase (ammonia) (EC 6.3.4.16). Genes: carB (TVD_03535, A0A0G3G6K1)
  hydrogencarbonate + L-glutamine + 2 ATP + H2O = carbamoyl phosphate + L-glutamate + 2 ADP + phosphate + 2 H(+) [RHEA:18633]
  hydrogencarbonate + NH4(+) + 2 ATP = carbamoyl phosphate + 2 ADP + phosphate + 2 H(+) [RHEA:18029]

Sub-pathway: L-arginine from L-ornithine and carbamoyl phosphate
Step 2 of 3: argininosuccinate synthase (EC 6.3.4.5). Genes: argG (TVD_12030, A0A0G3G8Z4)
  L-citrulline + L-aspartate + ATP = 2-(N(omega)-L-arginino)succinate + AMP + diphosphate + H(+) [RHEA:10932]
Step 3 of 3: argininosuccinate lyase (EC 4.3.2.1). Genes: argH (TVD_13420, A0A0G3G9R2)
  2-(N(omega)-L-arginino)succinate = fumarate + L-arginine [RHEA:24020]
